Tyrosine metabolism in Lachnospiraceae nov ERR2221369
Subsystem of AGORA2 Lachnospiraceae nov ERR2221369, a genome-scale metabolic model of Lachnospiraceae nov ERR2221369, version 2.01. It holds 3 reactions and 11 genes.
Reactions are grouped by the subsystem they have in other AGORA2 strains.

- NAD+ + Prephenate → 3-(4-hydroxyphenyl)pyruvate + CO2 + NADH in the cytoplasm. prephenate dehydrogenase (EC 1.3.1.12), encoded by ERR2221369.contigs.RAST.CDS.3017.
- 2-Oxoglutarate + L-tyrosine ⇌ 3-(4-hydroxyphenyl)pyruvate + L-glutamate in the cytoplasm. Tyrosine Transaminase (EC 2.6.1.1, 2.6.1.5, 2.6.1.57, 2.6.1.9), encoded by ERR2221369.contigs.RAST.CDS.1606 or ERR2221369.contigs.RAST.CDS.1901 or ERR2221369.contigs.RAST.CDS.1440 or ERR2221369.contigs.RAST.CDS.880 or ERR2221369.contigs.RAST.CDS.699 or ERR2221369.contigs.RAST.CDS.2929 or ERR2221369.contigs.RAST.CDS.284 or ERR2221369.contigs.RAST.CDS.1908 or ERR2221369.contigs.RAST.CDS.2295 or ERR2221369.contigs.RAST.CDS.284 or (unknown gene and ERR2221369.contigs.RAST.CDS.2241).
- NADP+ + Prephenate → 3-(4-hydroxyphenyl)pyruvate + CO2 + NADPH in the cytoplasm. PrephenateNADP+ oxidoreductase(decarboxylating) (EC 1.3.1.13), encoded by ERR2221369.contigs.RAST.CDS.3017.

Genes: ERR2221369.contigs.RAST.CDS.3017, ERR2221369.contigs.RAST.CDS.1606, ERR2221369.contigs.RAST.CDS.1901, ERR2221369.contigs.RAST.CDS.1440, ERR2221369.contigs.RAST.CDS.880, ERR2221369.contigs.RAST.CDS.699, ERR2221369.contigs.RAST.CDS.2929, ERR2221369.contigs.RAST.CDS.284, ERR2221369.contigs.RAST.CDS.1908, ERR2221369.contigs.RAST.CDS.2295, ERR2221369.contigs.RAST.CDS.2241